FAD biosynthesis in Marinobacter vulgaris

Class: Cofactor biosynthesis. Proteins placed by automatic annotation (unreviewed entries).

Sub-pathway: FAD from FMN
Step 1 of 1: FAD synthase (EC 2.7.7.2); riboflavin kinase (EC 2.7.1.26). Genes: DIT71_15865 (A0A2V3ZJZ7)
  FMN + ATP + H(+) = FAD + diphosphate [RHEA:17237]
  riboflavin + ATP = FMN + ADP + H(+) [RHEA:14357]
